Organism: Brassica oleracea
Source: MapMan bin assignment (PLAZA 5.0)

Genes assigned to this bin (2):
- BolC4t25824H
- BolC8t47666H

MapMan bin: Clade-specific metabolism > Brassicaceae > glucosinolate biosynthesis > methylthioalkylmalate isomerase heterodimer > large subunit
Identifier: 30.1.1.3.1
Parent bin: Clade-specific metabolism > Brassicaceae > glucosinolate biosynthesis > methylthioalkylmalate isomerase heterodimer
